L-lysine degradation via saccharopine pathway in Pipra filicauda

Class: Amino-acid degradation. Proteins placed by automatic annotation (unreviewed entries).

Sub-pathway: glutaryl-CoA from L-lysine
Step 1 of 6: saccharopine dehydrogenase (NADP(+), L-lysine-forming) (EC 1.5.1.8); saccharopine dehydrogenase (NAD(+), L-glutamate-forming) (EC 1.5.1.9). Genes: AASS (A0A6J2GMU3)
  L-saccharopine + NADP(+) + H2O = L-lysine + 2-oxoglutarate + NADPH + H(+) [RHEA:19373]
  L-saccharopine + NAD(+) + H2O = (S)-2-amino-6-oxohexanoate + L-glutamate + NADH + H(+) [RHEA:24520]
Step 1 of 6: saccharopine dehydrogenase (NAD(+), L-glutamate-forming) (EC 1.5.1.9); saccharopine dehydrogenase (NADP(+), L-lysine-forming) (EC 1.5.1.8). Genes: AASS (A0A6J2GNF6)
  L-saccharopine + NAD(+) + H2O = (S)-2-amino-6-oxohexanoate + L-glutamate + NADH + H(+) [RHEA:24520]
  L-saccharopine + NADP(+) + H2O = L-lysine + 2-oxoglutarate + NADPH + H(+) [RHEA:19373]

Not placed at a step:
Other members. Genes: DLST (A0A6J2GKB8)
